Organism: Glycine max
Source: MapMan bin assignment (MapMan store resource 533)

Component APC3 (3):
- LOC100813971 (cell division cycle protein 27 homolog B)
- LOC100802544 (cell division cycle protein 27 homolog B)
- LOC100804373 (cell division cycle protein 27 homolog B)

Component APC6 (2):
LOC100817356, LOC100818974

Component APC7 (2):
- LOC100785127 (anaphase-promoting complex subunit 7)
- LOC100808673 (anaphase-promoting complex subunit 7)

Component APC8 (3):
- LOC100789971 (anaphase-promoting complex subunit 8)
- LOC100783872 (anaphase-promoting complex subunit 8)
- ILPA1 (anaphase-promoting complex subunit 8-like protein)

MapMan bin: Cell division > cell cycle organisation > metaphase to anaphase transition > Anaphase-Promoting Complex/Cyclosome (APC/C)-dependent ubiquitination > APC/C E3 ubiquitin protein ligase complex > arc lamp subcomplex
Identifier: 13.2.4.1.1.2
Parent bin: Cell division > cell cycle organisation > metaphase to anaphase transition > Anaphase-Promoting Complex/Cyclosome (APC/C)-dependent ubiquitination > APC/C E3 ubiquitin protein ligase complex
Child terms with annotated genes: Cell division > cell cycle organisation > metaphase to anaphase transition > Anaphase-Promoting Complex/Cyclosome (APC/C)-dependent ubiquitination > APC/C E3 ubiquitin protein ligase complex > arc lamp subcomplex > component APC3 (3); Cell division > cell cycle organisation > metaphase to anaphase transition > Anaphase-Promoting Complex/Cyclosome (APC/C)-dependent ubiquitination > APC/C E3 ubiquitin protein ligase complex > arc lamp subcomplex > component APC6 (2); Cell division > cell cycle organisation > metaphase to anaphase transition > Anaphase-Promoting Complex/Cyclosome (APC/C)-dependent ubiquitination > APC/C E3 ubiquitin protein ligase complex > arc lamp subcomplex > component APC7 (2); Cell division > cell cycle organisation > metaphase to anaphase transition > Anaphase-Promoting Complex/Cyclosome (APC/C)-dependent ubiquitination > APC/C E3 ubiquitin protein ligase complex > arc lamp subcomplex > component APC8 (3)
